Pyridoxal 5'-phosphate biosynthesis in Aspergillus eucalypticola CBS 122712

Class: Cofactor biosynthesis. Proteins placed by automatic annotation (unreviewed entries).

Member: pyridoxal 5'-phosphate synthase (glutamine hydrolyzing) (EC 4.3.3.6). Genes: BO83DRAFT_379781 (A0A317V8S5)
  aldehydo-D-ribose 5-phosphate + D-glyceraldehyde 3-phosphate + L-glutamine = pyridoxal 5'-phosphate + L-glutamate + phosphate + 3 H2O + H(+) [RHEA:31507]
